EMBL GEMs Jiangella muralis DSM 45357: Glyoxylate and dicarboxylate metabolism
Organism: Jiangella muralis DSM 45357
3 reactions and 8 genes.
The model file names no subsystems; reactions are grouped by the subsystem or pathway that their identifiers have in BiGG, VMH, KEGG or MetaCyc, so a group may be only a fragment of its pathway.

1. Glycolate oxidase, EC 1.1.3.15
   Glycolate + O2 -> Glyoxylate + Hydrogen peroxide  (cytosol)
   Genes: WP_053203509.1 or WP_083459524.1 or WP_083460245.1 or (WP_053206448.1 and WP_053206449.1 and WP_053206450.1)

2. Glyoxylate oxidase
   Glyoxylate + H2O + NAD+ -> 2 H+ + NADH + Oxalate  (cytosol)
   Genes: WP_053207003.1

3. Glycine oxidase, EC 1.4.3.19, 1.4.3.3
   Glycine + H2O + O2 -> Glyoxylate + Hydrogen peroxide + Ammonium  (cytosol)
   Genes: WP_053207732.1